Pathway: RNA polymerase - Oceanicola sp. D3
KEGG pathway ocd03020
Organism: Oceanicola sp. D3 (Prokaryotes > Bacteria > Alphaproteobacteria > Oceanicola)
Genes are placed on KEGG's reference pathway by orthology. The organism may not use every step.
Only part of this genome's gene assignments is listed here.
Class: Genetic Information Processing > Transcription

Genes
FHY55_02565: DNA-directed RNA polymerase subunit alpha [K03040; EC 2.7.7.6]
rpoB (FHY55_02325): DNA-directed RNA polymerase subunit beta [K03043; EC 2.7.7.6]
rpoC (FHY55_02330): DNA-directed RNA polymerase subunit beta' [K03046; EC 2.7.7.6]
FHY55_18380: DNA-directed RNA polymerase subunit omega [K03060; EC 2.7.7.6]
